Pentose and glucuronate interconversions in Amycolatopsis japonica MG417 CF17
Subsystem of EMBL GEMs Amycolatopsis japonica MG417 CF17, a genome-scale metabolic model of Amycolatopsis japonica MG417 CF17. It holds 3 reactions and 4 genes.
The model file names no subsystems; reactions are grouped by the subsystem or pathway that their identifiers have in BiGG, VMH, KEGG or MetaCyc, so a group may be only a fragment of its pathway.

1. Ribitol transport in via proton symporter (Rbtt2)
   H+ [extracellular space] + Ribitol [extracellular space] → H+ [cytosol] + Ribitol [cytosol]
   Genes: AJAP_RS38475

2. Ribitol dehydrogenase (RBTDG), EC 1.1.1.56
   Nicotinamide adenine dinucleotide + Ribitol ⇌ H+ + Nicotinamide adenine dinucleotide - reduced + D-Ribulose  (cytosol)
   Genes: AJAP_RS19750 or AJAP_RS40395

3. RBK Dr (RBK_Dr), EC 2.7.1.16, 2.7.1.47
   ATP + D-Ribulose → ADP + H+ + D-Ribulose 5-phosphate  (cytosol)
   Genes: araB